Organism: Paraburkholderia silviterrae. Proteins placed by automatic annotation (unreviewed entries).

Sub-pathway: (R,R)-butane-2,3-diol from pyruvate
Step 2 of 3: acetolactate decarboxylase (EC 4.1.1.5). Genes: budA (EYW47_20390, A0A4R5M6H2)
  (2S)-2-acetolactate + H(+) = (R)-acetoin + CO2 [RHEA:21580]

Not placed at a step:
Other members. Genes: EYW47_16170 (A0A4R5M974)

Pathway: (R,R)-butane-2,3-diol biosynthesis (polyol metabolism) in Paraburkholderia silviterrae.
